FAD biosynthesis in Micromonospora costi

Class: Cofactor biosynthesis. Proteins placed by automatic annotation (unreviewed entries).

Sub-pathway: FAD from FMN
Step 1 of 1: FAD synthase (EC 2.7.7.2); riboflavin kinase (EC 2.7.1.26). Genes: D7193_04540 (A0A3B0AC12)
  FMN + ATP + H(+) = FAD + diphosphate [RHEA:17237]
  riboflavin + ATP = FMN + ADP + H(+) [RHEA:14357]
